N(7)-methylguanine-tRNA biosynthesis in Pseudoxanthobacter soli DSM 19599

Class: tRNA modification. Proteins placed by automatic annotation (unreviewed entries).

Member: tRNA (guanine(46)-N(7))-methyltransferase (EC 2.1.1.33). Genes: trmB (SAMN02745172_01945, A0A1M7ZJH8)
  guanosine(46) in tRNA + S-adenosyl-L-methionine = N(7)-methylguanosine(46) in tRNA + S-adenosyl-L-homocysteine [RHEA:42708]
